[NiFe] hydrogenase maturation in Pseudodesulfovibrio aespoeensis Aspo-2

Class: Protein modification. Proteins placed by automatic annotation (unreviewed entries).

Member. Genes: Daes_2364 (E6VTT2)
  C-terminal L-cysteinyl-[HypE protein] + carbamoyl phosphate + ATP + H2O = C-terminal S-carboxamide-L-cysteinyl-[HypE protein] + AMP + phosphate + diphosphate + H(+) [RHEA:55636]
